# Mki67
Organism: Mus musculus (translated from human by orthology)
Evidence: text mining, prediction, high-throughput screens or automatic expansion of pathway diagrams; not curated as such by hand
Identifier: E9PVX6
Protein name: Proliferation marker protein Ki-67

Text-mined or predicted regulation:
1. Gsk3b (Glycogen synthase kinase-3 beta) acts on Mki67 [NetworKIN; PMID 17570479]
2. Mapk14 (Mitogen-activated protein kinase 14) acts on Mki67 [NetworKIN; PMID 17570479]
3. Mitf (Microphthalmia-associated transcription factor) represses transcription of Mki67 [GEREDB; PMID 17266927]
4. Transcription factors without a cited paper, each regulates transcription of Mki67: Cebpa, Ctcf, Egr1, Esr1, Fos, Foxa1, Foxp1, Gata3, Hnf4a, Prdm14, Runx1, Stat1, Tal1, Tfap2c, Znf263 [PAZAR, DoRothEA confidence D]; E2f1, Spi1 [ARACNe-GTEx, PAZAR, DoRothEA confidence D]
5. Phosphorylation at Ser1376 by Cdk2 [KEA; PMID 17570479]; Gsk3b [KEA; PMID 17570479]
6. Phosphorylation at Ser2649 by Gsk3b [KEA; PMID 17570479]; Mapk14 [KEA; PMID 17570479]